A KEGG organism pathway
Organism: Rosistilla oblonga (Prokaryotes > Bacteria > Planctomycetota > Rosistilla)
Projected from a reference pathway through KEGG orthologs, so not all of it need apply to this organism.

Reactions
- D-Glucose 1-phosphate => dTDP-glucose. dTTP + D-Glucose 1-phosphate <=> Diphosphate + dTDP-glucose (R02328, EC 2.7.7.24). Catalysed by glucose-1-phosphate thymidylyltransferase: rmlA2 (CA51_24530).
- dTDP-glucose => dTDP-4-oxo-6-deoxy-D-glucose. dTDP-glucose <=> dTDP-4-oxo-6-deoxy-D-glucose + H2O (R06513, EC 4.2.1.46). Catalysed by dTDP-glucose 4,6-dehydratase: rffG (CA51_25960).

Name of this pathway: Acarbose and validamycin biosynthesis - Rosistilla oblonga
KEGG pathway rol00525
Class: Metabolism > Biosynthesis of other secondary metabolites
